A KEGG organism pathway
Organism: Carlito syrichta (Philippine tarsier) (Eukaryotes > Animals > Mammals > Primates)
The steps and any description are KEGG's general ones. This genome's genes are matched to them by orthology.

Interactions and regulation (reference wiring, genes placed by orthology):
* Key: -> activation, -| inhibition, => induced expression, =| repressed expression, --- binding, -+- dissociation, ..> indirect effect, -/- lost interaction, ... state change.
* the complex of C1S + C1QA/C1QB/C1QC -> the complex of 103271303 [C4] + C2
* the complex of 103271303 [C4] + C2 -> C3
* CD80/CD86 -> CD28
* 103256945 [MHC2] group (103256945 [MHC2], 103262681 [MHC2], 103262695 [MHC2], 103262757 [MHC2], 103266905 [MHC2], 103267365 [MHC2], 103267988 [MHC2], 103271929 [MHC2], 103271936 [MHC2], 103272282 [MHC2]) -> 103270208 [TRBV]/103270219 [TRBV]
* CD40LG -> CD40

Genes:
* 103268298: cathepsin G-like [K01319; EC 3.4.21.20]
* C1S (103252208): complement C1s subcomponent [K01331; EC 3.4.21.42]
* C2 (103271297): complement C2 isoform X1 [K01332; EC 3.4.21.43]
* TNF (103270149): tumor necrosis factor [K03156]
* CD40 (103260263): tumor necrosis factor receptor superfamily member 5 isoform X2 [K03160]
* CD40LG (103272733): CD40 ligand isoform X1 [K03161]
* C1QA (103260011): complement C1q subcomponent subunit A [K03986]
* C1QB (103260015): complement C1q subcomponent subunit B [K03987]
* C1QC (110595608): complement C1q subcomponent subunit C [K03988]
* 103271303: complement C4-A isoform X1 [K03989]
* C3 (103263117): complement C3 [K03990]
* C5 (103258021): complement C5 isoform X1 [K03994]
* C6 (103272410): complement component C6 [K03995]
* C7 (103254430): complement component C7 [K03996]
* C8A (103255085): complement component C8 alpha chain [K03997]
* C8B (103255086): complement component C8 beta chain isoform X1 [K03998]
* C9 (103269067): complement component C9 [K04000]
* IFNG (103269019): interferon gamma [K04687]
* GRIN2A (103257121): glutamate receptor ionotropic, NMDA 2A [K05209]
* GRIN2B (103261079): glutamate receptor ionotropic, NMDA 2B [K05210]
* CD80 (103254574): T-lymphocyte activation antigen CD80 [K05412]
* CD86 (103255013): T-lymphocyte activation antigen CD86 [K05413]
* IL10 (103257993): interleukin-10 [K05443]
* 103252684: alpha-actinin-1 isoform X3 [K05699]
* ACTN4 (103276630): alpha-actinin-4 isoform X2 [K05699]
* 103256411: low affinity immunoglobulin gamma Fc region receptor III-A-like [K06463]
* CD28 (103276858): T-cell-specific surface glycoprotein CD28 isoform X1 [K06470]
* FCGR2A (103256413): low affinity immunoglobulin gamma Fc region receptor II-a isoform X2 [K06472]
* 103259375: high affinity immunoglobulin gamma Fc receptor I-like isoform X1 [K06498]
* 103256945: SLA class II histocompatibility antigen, DQ haplotype D alpha chain-like [K06752]
* 103262681: HLA class II histocompatibility antigen, DP beta 1 chain-like isoform X2 [K06752]
* 103262695: HLA class II histocompatibility antigen, DP alpha 1 chain-like [K06752]
* 103262757: HLA class II histocompatibility antigen, DO alpha chain [K06752]
* 103266905: HLA class II histocompatibility antigen, DQ beta 1 chain-like isoform X2 [K06752]
* 103267365: HLA class II histocompatibility antigen, DRB1-1 beta chain-like [K06752]
* 103267988: LOW QUALITY PROTEIN: HLA class II histocompatibility antigen, DRB1-9 beta chain-like [K06752]
* 103271929: HLA class II histocompatibility antigen, DM beta chain isoform X2 [K06752]
* 103271936: HLA class II histocompatibility antigen, DO beta chain isoform X1 [K06752]
* 103272282: HLA class II histocompatibility antigen, DR alpha chain [K06752]
* TRIM21 (103256624): E3 ubiquitin-protein ligase TRIM21 [K10651; EC 2.3.2.27]
* 103270208: T-cell receptor beta chain V region [K10785]
* 103270219: T-cell receptor beta chain V region [K10785]
* SNRPB (103253596): small nuclear ribonucleoprotein-associated proteins B and B' isoform X3 [K11086]
* SNRPD1 (103251272): small nuclear ribonucleoprotein D1 [K11087]
* SNRPD3 (103271622): small nuclear ribonucleoprotein Sm D3 isoform X1 [K11088]
* RO60 (103262330): 60 kDa SS-A/Ro ribonucleoprotein [K11089]
* SSB (103260790): lupus La protein [K11090]
* 103249498: histone H2A-Bbd type 2/3-like [K11251]
* 103249888: core histone macro-H2A.2 [K11251]
* 103253371: histone H2A type 2-C-like [K11251]
* 103256041: histone H2A.Z isoform X2 [K11251]
* 103256254: histone H2A type 1-A-like [K11251]
* 103256329: histone H2A.Z-like [K11251]
* 103256421: histone H2A type 2-B [K11251]
* 103256422: histone H2A type 2-C [K11251]
* 103257621: histone H2A-Bbd type 2/3-like [K11251]
* 103259360: histone H2A.V-like isoform X1 [K11251]
* 103259371: histone H2A type 2-A [K11251]
* 103259944: histone H2A type 1-C [K11251]
* 103259949: histone H2A type 1-D-like [K11251]
* 103259953: histone H2A type 1-B/E [K11251]
* 103263941: histone H2A type 3 [K11251]
* 103269207: core histone macro-H2A.1 isoform X1 [K11251]
* 103269282: histone H2A.V isoform X1 [K11251]
* 103270715: histone H2AX isoform X1 [K11251]
* 103273759: histone H2A.J [K11251]
* 103274440: histone H2A.V-like isoform X1 [K11251]
* 103274799: histone H2A type 1-D-like [K11251]
* 103274800: histone H2A type 1 [K11251]
* 103274801: histone H2A type 1 [K11251]
* 103274807: histone H2A type 1-H [K11251]
* 103274809: histone H2A type 1 [K11251]
* 103275402: histone H2A type 1-like [K11251]
* 103275404: histone H2A type 1-J [K11251]
* 103276085: histone H2A type 1-H-like [K11251]
* 110594525: histone H2A type 1-B/E [K11251]
* 103255914: histone H2B type 1-A-like [K11252]
* 103256251: histone H2B type 1-A [K11252]
* 103256252: histone H2B type 1-A-like [K11252]
* 103256423: histone H2B type 2-E [K11252]
* 103258122: histone H2B type 2-E [K11252]
* 103258594: histone H2B type 1 [K11252]
* 103259374: histone H2B type 2-F [K11252]
* 103259943: histone H2B type 1 [K11252]
* 103259945: histone H2B type 1-M [K11252]
* 103259954: histone H2B type 1 [K11252]
* 103259956: histone H2B type 1-L [K11252]
* 103259958: histone H2B type 1 [K11252]
* 103259960: histone H2B type 1-F/J/L [K11252]
* 103263942: histone H2B type 3-B [K11252]
* 103263943: histone H2B type 3-A [K11252]
* 103274798: histone H2B type 2-E isoform X2 [K11252]
* 103274803: histone H2B type 1-N-like [K11252]
* 103274808: histone H2B type 1-M [K11252]
* 103274810: histone H2B type 1-H [K11252]
* 103275400: histone H2B type 1-J [K11252]
* 103275403: histone H2B type 1-K [K11252]
* 103276084: histone H2B type 1-B [K11252]
* 110596550: histone H2B type 1-M-like [K11252]
* 103250200: histone H3-like [K11253]
* 103250489: histone H3.3 [K11253]
* 103252177: histone H3.3 isoform X2 [K11253]
* 103252194: histone H3.3-like [K11253]
* 103254477: histone H3.3C-like [K11253]
* 103256943: histone H3.3-like [K11253]
* 103259950: histone H3.1 [K11253]
* 103259955: LOW QUALITY PROTEIN: uncharacterized protein LOC103259955 [K11253]
* 103259967: uncharacterized protein LOC103259967 [K11253]
* 103263697: histone H3.3C-like [K11253]
* H3-4 (103263939): histone H3.1 [K11253]
* 103266572: histone H3.3-like [K11253]
* 103268103: histone H3.3-like [K11253]
* 103271531: histone H3.3-like [K11253]
* 103274804: histone H3.1 [K11253]
* 103274805: histone H3.1 [K11253]
* 103274819: uncharacterized protein LOC103274819 [K11253]
* 103276010: histone H3.3-like [K11253]
* 103276083: histone H3.1-like [K11253]
* 103259373: histone H4 [K11254]
* 103275408: uncharacterized protein LOC103275408 [K11254]

Name of this pathway: Systemic lupus erythematosus - Carlito syrichta (Philippine tarsier)
KEGG pathway csyr05322
Class: Human Diseases > Immune disease

Systemic lupus erythematosus (SLE) is a prototypic autoimmune disease characterised by the production of IgG autoantibodies that are specific for self-antigens, such as DNA, nuclear proteins and certain cytoplasmic components, in association with a diverse array of clinical manifestations. The primary pathological findings in patients with SLE are those of inflammation, vasculitis, immune complex deposition, and vasculopathy. Immune complexes comprising autoantibody and self-antigen is deposited particulary in the renal glomeruli and mediate a systemic inflammatory response by activating complement or via Fc{gamma}R-mediated neutrophil and macrophage activation. Activation of complement (C5) leads to injury both through formation of the membrane attack complex (C5b-9) or by generation of the anaphylatoxin and cell activator C5a. Neutrophils and macrophages cause tissue injury by the release of oxidants and proteases.
